Bacterial secretion system - Acinetobacter suaedae
KEGG pathway asue03070
Organism: Acinetobacter suaedae (Prokaryotes > Bacteria > other Gammaproteobacteria > Acinetobacter)
Derived from the reference map by orthology, which does not show that the pathway is active here.
Only part of this genome's gene assignments is listed here.
Class: Environmental Information Processing > Membrane transport

Gram-negative bacteria secrete a wide range of proteins whose functions include biogenesis of organelles, such as pilli and flagella, nutrient acquisition, virulence, and efflux of drugs and other toxins. Six distinct secretion systems have been shown to mediate protein export through the inner and outer membranes of Gram-negative bacteria. These pathways are highly conserved throughout the Gram-negative bacterial species. In Gram-positive bacteria, secreted proteins are commonly translocated across the single membrane by the Sec pathway or the two-arginine (Tat) pathway.

## Genes
  gspD (F2A31_14300): general secretion pathway protein D [K02453]
  gspF (F2A31_13800): general secretion pathway protein F [K02455]
  gspI (F2A31_07155): general secretion pathway protein I [K02458]
  gspJ (F2A31_07160): general secretion pathway protein J [K02459]
  secA (F2A31_03105): preprotein translocase subunit SecA [K03070; EC 7.4.2.8]
  secB (F2A31_13035): preprotein translocase subunit SecB [K03071]
  secE (F2A31_14250): preprotein translocase subunit SecE [K03073]
  secF (F2A31_02790): preprotein translocase subunit SecF [K03074]
  secG (F2A31_14005): preprotein translocase subunit SecG [K03075]
  secY (F2A31_02035): preprotein translocase subunit SecY [K03076]
  ftsY (F2A31_07330): fused signal recognition particle receptor [K03110]
  tatA (F2A31_02270): sec-independent protein translocase protein TatA [K03116]
  tatB (F2A31_02265): sec-independent protein translocase protein TatB [K03117]
  tatC (F2A31_02260): sec-independent protein translocase protein TatC [K03118]
  yajC (F2A31_02800): preprotein translocase subunit YajC [K03210]
  yidC (F2A31_15735): YidC/Oxa1 family membrane protein insertase [K03217]
  tssM (F2A31_04375): type VI secretion system protein ImpL [K11891]
  tssH (F2A31_04330): type VI secretion system protein VasG [K11907]
